Pathway: O-Antigen repeat unit biosynthesis - Edwardsiella sp. LADL05-105
KEGG pathway edl00542
Organism: Edwardsiella sp. LADL05-105 (Prokaryotes > Bacteria > Enterobacteria > Edwardsiella)
Genes are placed on KEGG's reference pathway by orthology. The organism may not use every step.
Class: Metabolism > Glycan biosynthesis and metabolism

[Genes]
* wecA (AAZ33_00375): UDP-N-acetylglucosamine--undecaprenyl-phosphate N-acetylglucosaminephosphotransferase [K02851; EC 2.7.8.33, 2.7.8.35]
